# nucleotide metabolism > synthesis > pyrimidines

Organism: Eucalyptus grandis
Source: MapMan bin assignment (MapMan 3, Phytozome 201)

Genes assigned to this bin (1):
- cmp

Identifier: 23.1.1.1007
Parent bin: nucleotide metabolism > synthesis > pyrimidine
